# IGHM
Organism: Equus caballus

Ligands in cell-cell communication lists:
1. LOC100058771: listed by ConnectomeDB2025; inferred from the human pair; PMID 30120235